Malonyl-CoA biosynthesis in Brucella tritici

Class: Lipid metabolism. Proteins placed by automatic annotation (unreviewed entries).

Sub-pathway: malonyl-CoA from acetyl-CoA
Step 1 of 1: biotin carboxylase (EC 6.3.4.14). Genes: accC (F9K91_07000, A0A6N6QC22)
  N(6)-biotinyl-L-lysyl-[protein] + hydrogencarbonate + ATP = N(6)-carboxybiotinyl-L-lysyl-[protein] + ADP + phosphate + H(+) [RHEA:13501]
Step 1 of 1: acetyl-CoA carboxytransferase (EC 2.1.3.15). Genes: accA (F9K91_12435, A0A6L3YWR3), accD (F9K91_12815, A0A833FPN6)
  N(6)-carboxybiotinyl-L-lysyl-[protein] + acetyl-CoA = N(6)-biotinyl-L-lysyl-[protein] + malonyl-CoA [RHEA:54728]
